Or2a25
Organism: Rattus norvegicus (translated from human by orthology)
Evidence: text mining, prediction, high-throughput screens or automatic expansion of pathway diagrams; not curated as such by hand
Identifier: D4AEF2

Text-mined or predicted regulation:
1. Transcription factors without a cited paper, each regulates transcription of Or2a25: A0A8I5ZMQ8, Foxa1 [PAZAR, DoRothEA confidence D]; Tcf7 [ReMap, DoRothEA confidence D]